# RNA biosynthesis > organelle machinery > RNA polymerase activities > plastid-encoded RNA polymerase (PEP) complex > essential co-factor components > component PAP5/TAC12

Organism: Spirodela polyrhiza
Source: MapMan bin assignment (MapMan store resource 545)

Genes assigned to this bin (1):
- spipo9g0066300

Identifier: 15.6.1.2.2.5
Parent bin: RNA biosynthesis > organelle machinery > RNA polymerase activities > plastid-encoded RNA polymerase (PEP) complex > essential co-factor components
